Organism: Pollutimonas harenae. Proteins placed by automatic annotation (unreviewed entries).

Sub-pathway: pyridoxine 5'-phosphate from D-erythrose 4-phosphate
Step 3 of 5: phosphoserine transaminase (EC 2.6.1.52). Genes: serC (H0A62_08805, A0A853H1N9)
  O-phospho-L-serine + 2-oxoglutarate = 3-phosphooxypyruvate + L-glutamate [RHEA:14329]
  4-(phosphooxy)-L-threonine + 2-oxoglutarate = (R)-3-hydroxy-2-oxo-4-phosphooxybutanoate + L-glutamate [RHEA:16573]
Step 5 of 5: pyridoxine 5'-phosphate synthase (EC 2.6.99.2). Genes: pdxJ (H0A62_10810, A0A853H4J3)
  3-amino-2-oxopropyl phosphate + 1-deoxy-D-xylulose 5-phosphate = pyridoxine 5'-phosphate + phosphate + 2 H2O + H(+) [RHEA:15265]

Pathway: pyridoxine 5'-phosphate biosynthesis (cofactor biosynthesis) in Pollutimonas harenae.
